EMBL GEMs Ectothiorhodospira mobilis DSM 4180: Inorganic Ion Transport and Metabolism
Organism: Ectothiorhodospira mobilis DSM 4180
23 reactions and 20 genes.
The model file names no subsystems; reactions are grouped by the subsystem or pathway that their identifiers have in BiGG, VMH, KEGG or MetaCyc, so a group may be only a fragment of its pathway.

1. Calcium / sodium antiporter (1:1)
   Calcium [cytosol] + Sodium [periplasm] <-> Sodium [cytosol] + Calcium [periplasm]
   Genes: WP_090483463.1

2. Cadmium (+2) transport in via permease (no H+)
   Cadmium [periplasm] -> Cadmium [cytosol]
   Genes: WP_090484045.1

3. Chloride transport out via proton antiport (2:1) (periplasm)
   H+ [cytosol] + 2 Chloride [periplasm] -> 2 Chloride [cytosol] + H+ [periplasm]

4. Cobalt transport in via permease (no H+)
   Co2+ [periplasm] -> Co2+ [cytosol]
   Genes: WP_090484045.1

5. Iron (II) transport via ABC system (periplasm)
   ATP [cytosol] + H2O [cytosol] + Fe2+ [periplasm] -> ADP [cytosol] + Fe2+ [cytosol] + H+ [cytosol] + Phosphate [cytosol]
   Genes: WP_090483982.1 or WP_090485848.1

6. Iron (+2) transport in via permease (no H+)
   Fe2+ [periplasm] -> Fe2+ [cytosol]
   Genes: WP_090484045.1

7. Fe-enterobactin transport via ABC system (periplasm), EC 3.6.3.34
   ATP [cytosol] + H2O [cytosol] + Fe-enterobactin [periplasm] -> ADP [cytosol] + Fe-enterobactin [cytosol] + H+ [cytosol] + Phosphate [cytosol]

8. Fe-enterobactin reduction (Fe(III)-unloading)
   2 Fe-enterobactin + Reduced FMN -> 2 Enterochelin + 2 Fe2+ + FMN + 2 H+  (cytosol)

9. Enterochelin transport (secretion periplasm)
   Enterochelin [periplasm] + H+ [periplasm] -> H+ [cytosol] + Enterochelin [extracellular space]
   Genes: WP_090484872.1

10. Magnesium (Mg+2) ABC transporter (ubtake, periplasm), EC 3.6.3.2
   ATP [cytosol] + H2O [cytosol] + Magnesium [periplasm] -> ADP [cytosol] + H+ [cytosol] + Magnesium [cytosol] + Phosphate [cytosol]
   Genes: WP_090485003.1

11. Manganese transport in via permease (no H+)
   Mn2+ [periplasm] -> Mn2+ [cytosol]
   Genes: WP_090484045.1

12. Molybdate transport via ABC system (periplasm), EC 3.6.3.29
   ATP [cytosol] + H2O [cytosol] + Molybdate [periplasm] -> ADP [cytosol] + H+ [cytosol] + Molybdate [cytosol] + Phosphate [cytosol]

13. Nitrious oxide transport (diffusion)
   Nitrous oxide [periplasm] <-> Nitrous oxide [cytosol]
   Genes: none (spontaneous)

14. Sodium transport out via proton antiport (cytoplasm to periplasm)
   Sodium [cytosol] + H+ [periplasm] -> H+ [cytosol] + Sodium [periplasm]
   Genes: WP_090483257.1

15. Ammonia reversible transport (periplasm)
   Ammonium [periplasm] <-> Ammonium [cytosol]
   Genes: none (spontaneous)

16. Phosphate transport via ABC system (uptake, periplasm), EC 3.6.3.27
   ATP [cytosol] + H2O [cytosol] + Phosphate [periplasm] -> ADP [cytosol] + H+ [cytosol] + 2 Phosphate [cytosol]
   Genes: WP_090483332.1 and WP_090483333.1 and WP_090483334.1 and WP_090483423.1

17. Sulfate transport in via proton symport (periplasm to cytoplasm)
   H+ [periplasm] + Sulfate [periplasm] -> H+ [cytosol] + Sulfate [cytosol]
   Genes: WP_090483313.1

18. Zinc transport in via permease (no H+)
   Zinc [periplasm] -> Zinc [cytosol]
   Genes: WP_090484045.1

19. Zinc (Zn+2) transport via ABC system (periplasm), EC 3.6.3.5
   ATP [cytosol] + H2O [cytosol] + Zinc [periplasm] -> ADP [cytosol] + H+ [cytosol] + Phosphate [cytosol] + Zinc [cytosol]
   Genes: WP_090484411.1 and WP_090484412.1 and WP_090484414.1

20. Copper (Cu+2) ABC transporter (periplasm), EC 3.6.3.4
   ATP [cytosol] + Cu2+ [cytosol] + H2O [cytosol] -> ADP [cytosol] + H+ [cytosol] + Phosphate [cytosol] + Cu2+ [periplasm]
   Genes: WP_090483258.1

21. Copper transport in via permease (no H+)
   Cu2+ [periplasm] -> Cu2+ [cytosol]
   Genes: WP_090484045.1

22. Potassium transport in via proton symport (periplasm)
   H+ [periplasm] + Potassium [periplasm] -> H+ [cytosol] + Potassium [cytosol]
   Genes: WP_090485409.1 or (WP_090485409.1 and WP_090487751.1)

23. Potassium transport out via proton antiport (periplasm)
   Potassium [cytosol] + H+ [periplasm] -> H+ [cytosol] + Potassium [periplasm]
   Genes: WP_090483370.1 or WP_090486027.1

Genes: WP_090483463.1, WP_090484045.1, WP_090483258.1, WP_090483982.1, WP_090485848.1, WP_090484872.1, WP_090485409.1, WP_090487751.1, WP_090483370.1, WP_090486027.1, WP_090485003.1, WP_090483257.1, WP_090483332.1, WP_090483333.1, WP_090483334.1, WP_090483423.1, WP_090483313.1, WP_090484411.1, WP_090484412.1, WP_090484414.1